Phytohormone action > jasmonic acid > perception and signal transduction > receptor complex > component COI
Coffea canephora, MapMan bin assignment (PLAZA 5.0)

Identifier: 11.7.2.1.1
Parent bin: Phytohormone action > jasmonic acid > perception and signal transduction > receptor complex

Genes assigned to this bin (1):
- Cc02_g06930
